Metabolism of amine-derived hormones

Organism: Canis familiaris
Source: Reactome R-CFA-209776; GO: primary metabolic process (GO:0044238)

Inferred computationally, by protein orthology, from the curated human pathway; names of forms and residue numbers follow that pathway's proteins.

Part of: Amino acid and derivative metabolism
Sub-pathways:
- Catecholamine biosynthesis
- Serotonin and melatonin biosynthesis
- Thyroxine biosynthesis

Evidence (PubMed): 10691773, 16942634, 3297964

Participating genes (sub-pathways included) (20): AANAT, ASMT, CAV1, CGA, DBH, DDC, DIO1, DUOX1, DUOX2, DUOXA1, DUOXA2, IYD, PNMT, SLC5A5, TH, TPH1, TPH2, TPO, TSHB, TXNDC11